Glutathione metabolism in Rhizophagus irregularis

Class: Sulfur metabolism. Proteins placed by automatic annotation (unreviewed entries).

Member: glutathione gamma-glutamate hydrolase (EC 3.4.19.13); gamma-glutamyltransferase (EC 2.3.2.2). Genes: RhiirA4_404236 (A0A2I1GNP2)
  an S-substituted glutathione + H2O = an S-substituted L-cysteinylglycine + L-glutamate [RHEA:59468]
  glutathione + H2O = L-cysteinylglycine + L-glutamate [RHEA:28807]
  an N-terminal (5-L-glutamyl)-[peptide] + an alpha-amino acid = 5-L-glutamyl amino acid + an N-terminal L-alpha-aminoacyl-[peptide] [RHEA:23904]
